(R)-mevalonate biosynthesis in Aspergillus wentii DTO 134E9

Class: Metabolic intermediate biosynthesis. Proteins placed by automatic annotation (unreviewed entries).

Sub-pathway: (R)-mevalonate from acetyl-CoA
Step 3 of 3: hydroxymethylglutaryl-CoA reductase (NADPH) (EC 1.1.1.34). Genes: ASPWEDRAFT_119346 (A0A1L9R901), ASPWEDRAFT_51536 (A0A1L9RKQ1)
  (R)-mevalonate + 2 NADP(+) + CoA = (3S)-3-hydroxy-3-methylglutaryl-CoA + 2 NADPH + 2 H(+) [RHEA:15989]
